# Ubiquinone and other terpenoid-quinone biosynthesis - Oryza brachyantha (malo sina)
KEGG pathway obr00130
Organism: Oryza brachyantha (malo sina) (Eukaryotes > Plants > Monocots > Grass family)
The steps and any description are KEGG's general ones. This genome's genes are matched to them by orthology.
Class: Metabolism > Metabolism of cofactors and vitamins

Tocopherol/tocotorienol biosynthesis, homogentisate + phytyl/geranylgeranyl-PP => tocopherol/tocotorienol (module M00112, complete in this genome):
Step 1: Phytyl diphosphate + Homogentisate => 2-Methyl-6-phytylquinol. Phytyl diphosphate + Homogentisate <=> 2-Methyl-6-phytylquinol + Diphosphate + CO2 (R07500, EC 2.5.1.115). Catalysed by homogentisate phytyltransferase / homogentisate geranylgeranyltransferase: 102721852, 102714653.
Step 2: 2-Methyl-6-phytylquinol => 2,3-Dimethyl-5-phytylquinol. 2-Methyl-6-phytylquinol + S-Adenosyl-L-methionine <=> 2,3-Dimethyl-5-phytylquinol + S-Adenosyl-L-homocysteine (R07501, EC 2.1.1.295). Catalysed by MPBQ/MSBQ methyltransferase: 102717119.
Step 3: 2,3-Dimethyl-5-phytylquinol <=> gamma-Tocopherol (R07502, EC 5.5.1.24). Catalysed by tocopherol cyclase: 102712058.
Step 4: gamma-Tocopherol => alpha-Tocopherol. S-Adenosyl-L-methionine + gamma-Tocopherol <=> S-Adenosyl-L-homocysteine + alpha-Tocopherol (R07236, EC 2.1.1.95). Catalysed by tocopherol O-methyltransferase: 102706446.
Step 5: From the product of step 1: 2-Methyl-6-phytylquinol <=> delta-Tocopherol (R07503, EC 5.5.1.24). Catalysed by tocopherol cyclase: 102712058.
Step 6: delta-Tocopherol => beta-Tocopherol. delta-Tocopherol + S-Adenosyl-L-methionine <=> beta-Tocopherol + S-Adenosyl-L-homocysteine (R07504, EC 2.1.1.95). Catalysed by tocopherol O-methyltransferase: 102706446.
Step 7: From the substrate of step 1: Geranylgeranyl diphosphate + Homogentisate => 6-Geranylgeranyl-2-methylbenzene-1,4-diol. Geranylgeranyl diphosphate + Homogentisate <=> Diphosphate + 6-Geranylgeranyl-2-methylbenzene-1,4-diol + CO2 (R10708, EC 2.5.1.116). Catalysed by homogentisate phytyltransferase / homogentisate geranylgeranyltransferase: 102721852, 102714653.
Step 8: 6-Geranylgeranyl-2-methylbenzene-1,4-diol => 6-Geranylgeranyl-2,3-dimethylbenzene-1,4-diol. S-Adenosyl-L-methionine + 6-Geranylgeranyl-2-methylbenzene-1,4-diol <=> S-Adenosyl-L-homocysteine + 6-Geranylgeranyl-2,3-dimethylbenzene-1,4-diol (R10710, EC 2.1.1.295). Catalysed by MPBQ/MSBQ methyltransferase: 102717119.
Step 9: 6-Geranylgeranyl-2,3-dimethylbenzene-1,4-diol => gamma-Tocotrienol. gamma-Tocotrienol <=> 6-Geranylgeranyl-2,3-dimethylbenzene-1,4-diol (R10624, EC 5.5.1.24). Catalysed by tocopherol cyclase: 102712058.
Step 10: gamma-Tocotrienol => alpha-Tocotrienol. S-Adenosyl-L-methionine + gamma-Tocotrienol <=> S-Adenosyl-L-homocysteine + alpha-Tocotrienol (R10491, EC 2.1.1.95). Catalysed by tocopherol O-methyltransferase: 102706446.
Step 11: From the product of step 7: 6-Geranylgeranyl-2-methylbenzene-1,4-diol => delta-Tocotrienol. delta-Tocotrienol <=> 6-Geranylgeranyl-2-methylbenzene-1,4-diol (R10623, EC 5.5.1.24). Catalysed by tocopherol cyclase: 102712058.
Step 12: delta-Tocotrienol => beta-Tocotrienol. S-Adenosyl-L-methionine + delta-Tocotrienol <=> S-Adenosyl-L-homocysteine + beta-Tocotrienol (R10492, EC 2.1.1.95). Catalysed by tocopherol O-methyltransferase: 102706446.

Phylloquinone biosynthesis, chorismate (+ phytyl-PP) => phylloquinol (module M00932, complete in this genome):
Step 1: Chorismate <=> Isochorismate (R01717, EC 5.4.4.2). Catalysed by menaquinone-specific isochorismate synthase: 102704835; isochorismate synthase / 2-succinyl-5-enolpyruvyl-6-hydroxy-3-cyclohexene-1-carboxylate synthase / 2-succinyl-6-hydroxy-2,4-cyclohexadiene-1-carboxylate synthase / o-succinylbenzoate synthase: 102708030.
Step 2: Isochorismate => 2-Succinyl-5-enolpyruvyl-6-hydroxy-3-cyclohexene-1-carboxylate. Isochorismate + 2-Oxoglutarate <=> 2-Succinyl-5-enolpyruvyl-6-hydroxy-3-cyclohexene-1-carboxylate + CO2 (R08165, EC 2.2.1.9). Catalysed by isochorismate synthase / 2-succinyl-5-enolpyruvyl-6-hydroxy-3-cyclohexene-1-carboxylate synthase / 2-succinyl-6-hydroxy-2,4-cyclohexadiene-1-carboxylate synthase / o-succinylbenzoate synthase: 102708030.
Step 3: 2-Succinyl-5-enolpyruvyl-6-hydroxy-3-cyclohexene-1-carboxylate => (1R,6R)-6-Hydroxy-2-succinylcyclohexa-2,4-diene-1-carboxylate. 2-Succinyl-5-enolpyruvyl-6-hydroxy-3-cyclohexene-1-carboxylate <=> (1R,6R)-6-Hydroxy-2-succinylcyclohexa-2,4-diene-1-carboxylate + Pyruvate (R08166, EC 4.2.99.20). Catalysed by isochorismate synthase / 2-succinyl-5-enolpyruvyl-6-hydroxy-3-cyclohexene-1-carboxylate synthase / 2-succinyl-6-hydroxy-2,4-cyclohexadiene-1-carboxylate synthase / o-succinylbenzoate synthase: 102708030.
Step 4: (1R,6R)-6-Hydroxy-2-succinylcyclohexa-2,4-diene-1-carboxylate => 2-Succinylbenzoate. 2-Succinylbenzoate + H2O <=> (1R,6R)-6-Hydroxy-2-succinylcyclohexa-2,4-diene-1-carboxylate (R04031, EC 4.2.1.113). Catalysed by isochorismate synthase / 2-succinyl-5-enolpyruvyl-6-hydroxy-3-cyclohexene-1-carboxylate synthase / 2-succinyl-6-hydroxy-2,4-cyclohexadiene-1-carboxylate synthase / o-succinylbenzoate synthase: 102708030.
Step 5: 2-Succinylbenzoate => 2-Succinylbenzoyl-CoA. ATP + 2-Succinylbenzoate + CoA <=> AMP + Diphosphate + 2-Succinylbenzoyl-CoA (R04030, EC 6.2.1.26). Catalysed by o-succinylbenzoate---CoA ligase: 102704727.
Step 6: 2-Succinylbenzoyl-CoA <=> 1,4-Dihydroxy-2-naphthoyl-CoA. 2-Succinylbenzoyl-CoA <=> 1,4-Dihydroxy-2-naphthoyl-CoA + H2O (R07263, EC 4.1.3.36). Catalysed by naphthoate synthase: 102717384.
Step 7: 1,4-Dihydroxy-2-naphthoyl-CoA => 1,4-Dihydroxy-2-naphthoate. 1,4-Dihydroxy-2-naphthoyl-CoA + H2O <=> 1,4-Dihydroxy-2-naphthoate + CoA (R07262, EC 3.1.2.28). Catalysed by 1,4-dihydroxy-2-naphthoyl-CoA hydrolase: 102700611.
Step 8: 1,4-Dihydroxy-2-naphthoate => 2-Carboxy-1,4-naphthoquinone. Reaction R12254. No gene is listed for this step.
Step 9: 2-Carboxy-1,4-naphthoquinone + Phytyl diphosphate => 2-Phytyl-1,4-naphthoquinone. Phytyl diphosphate + 2-Carboxy-1,4-naphthoquinone <=> 2-Phytyl-1,4-naphthoquinone + Diphosphate + CO2 (R12255, EC 2.5.1.130). Catalysed by 2-carboxy-1,4-naphthoquinone phytyltransferase: 102718997.
Step 10: 2-Phytyl-1,4-naphthoquinone => Demethylphylloquinol. 2-Phytyl-1,4-naphthoquinone + NADPH + H+ <=> Demethylphylloquinol + NADP+ (R11061, EC 1.6.5.12). Catalysed by demethylphylloquinone reductase: 102715487.
Step 11: Demethylphylloquinol => Phylloquinol. Demethylphylloquinol + S-Adenosyl-L-methionine <=> Phylloquinol + S-Adenosyl-L-homocysteine (R04994, EC 2.1.1.329). Catalysed by demethylphylloquinol methyltransferase: 102704055.

Plastoquinone biosynthesis, homogentisate + solanesyl-PP => plastoquinol (module M00933, complete in this genome):
Step 1: Homogentisate + all-trans-Nonaprenyl diphosphate => 2-Methyl-6-solanyl-1,4-benzoquinol. Homogentisate + all-trans-Nonaprenyl diphosphate <=> 2-Methyl-6-solanyl-1,4-benzoquinol + Diphosphate + CO2 (R08782, EC 2.5.1.117). Catalysed by homogentisate solanesyltransferase: 102706213.
Step 2: 2-Methyl-6-solanyl-1,4-benzoquinol => Plastoquinol-9. S-Adenosyl-L-methionine + 2-Methyl-6-solanyl-1,4-benzoquinol <=> S-Adenosyl-L-homocysteine + Plastoquinol-9 (R10709, EC 2.1.1.295). Catalysed by MPBQ/MSBQ methyltransferase: 102717119.

Ubiquinone biosynthesis, eukaryotes, 4-hydroxybenzoate + polyprenyl-PP => ubiquinone (module M00128, partly present):
Step 1: 4-Hydroxybenzoate + all-trans-Polyprenyl diphosphate => 4-Hydroxy-3-polyprenylbenzoate. all-trans-Polyprenyl diphosphate + 4-Hydroxybenzoate <=> 4-Hydroxy-3-polyprenylbenzoate + Diphosphate (R05000, EC 2.5.1.39). Catalysed by 4-hydroxybenzoate polyprenyltransferase: 102700586.
Step 2: 4-Hydroxy-3-polyprenylbenzoate => 3,4-Dihydroxy-5-polyprenylbenzoate. 4-Hydroxy-3-polyprenylbenzoate + 2 Reduced [2Fe-2S] ferredoxin + Oxygen + 2 H+ <=> 3,4-Dihydroxy-5-polyprenylbenzoate + 2 Oxidized [2Fe-2S] ferredoxin + H2O (R08770, EC 1.14.15.45). Catalysed by 4-hydroxy-3-polyprenylbenzoate 5-hydroxylase / 2-methoxy-6-polyprenylphenol 4-hydroxylase: 102701072.
Step 3: 3,4-Dihydroxy-5-polyprenylbenzoate => 3-Methoxy-4-hydroxy-5-polyprenylbenzoate. 3,4-Dihydroxy-5-polyprenylbenzoate + S-Adenosyl-L-methionine <=> 3-Methoxy-4-hydroxy-5-polyprenylbenzoate + S-Adenosyl-L-homocysteine (R08771, EC 2.1.1.114). Catalysed by polyprenyldihydroxybenzoate methyltransferase / 3-demethylubiquinol 3-O-methyltransferase: 102706202.
Step 4: 3-Methoxy-4-hydroxy-5-polyprenylbenzoate => 2-Polyprenyl-6-methoxyphenol. 3-Methoxy-4-hydroxy-5-polyprenylbenzoate <=> 2-Polyprenyl-6-methoxyphenol + CO2 (R08772, EC 4.1.1.130). Catalysed by 4-hydroxy-3-methoxy-5-polyprenylbenzoate decarboxylase: 102715297.
Step 5: 2-Polyprenyl-6-methoxyphenol => 2-Methoxy-6-all-trans-polyprenyl-1,4-benzoquinol. 2-Polyprenyl-6-methoxyphenol + 2 Reduced [2Fe-2S] ferredoxin + Oxygen + 2 H+ <=> 2-Methoxy-6-all-trans-polyprenyl-1,4-benzoquinol + 2 Oxidized [2Fe-2S] ferredoxin + H2O (R13426, EC 1.14.15.46). Catalysed by 4-hydroxy-3-polyprenylbenzoate 5-hydroxylase / 2-methoxy-6-polyprenylphenol 4-hydroxylase: 102701072.
Step 6: 2-Methoxy-6-all-trans-polyprenyl-1,4-benzoquinol => 5-Methoxy-2-methyl-3-(all-trans-polyprenyl)benzene-1,4-diol. S-Adenosyl-L-methionine + 2-Methoxy-6-all-trans-polyprenyl-1,4-benzoquinol <=> S-Adenosyl-L-homocysteine + 5-Methoxy-2-methyl-3-(all-trans-polyprenyl)benzene-1,4-diol (R09737, EC 2.1.1.201). Catalysed by 2-methoxy-6-polyprenyl-1,4-benzoquinol methylase: 102709975.
Step 7: 5-Methoxy-2-methyl-3-(all-trans-polyprenyl)benzene-1,4-diol <=> 2-Polyprenyl-3-methyl-6-methoxy-1,4-benzoquinone. Reaction R13456. No gene is listed for this step.
Step 8: 2-Polyprenyl-3-methyl-6-methoxy-1,4-benzoquinone => 2-Polyprenyl-3-methyl-5-hydroxy-6-methoxy-1,4-benzoquinone. Reaction R13408. No gene is listed for this step.
Step 9: 2-Polyprenyl-3-methyl-5-hydroxy-6-methoxy-1,4-benzoquinone <=> Ubiquinone. 2-Polyprenyl-3-methyl-5-hydroxy-6-methoxy-1,4-benzoquinone + S-Adenosyl-L-methionine <=> Ubiquinone + S-Adenosyl-L-homocysteine (R08781, EC 2.1.1.64). Catalysed by polyprenyldihydroxybenzoate methyltransferase / 3-demethylubiquinol 3-O-methyltransferase: 102706202.

Further reactions:
  Phylloquinone => Phylloquinol. Phylloquinone + NADH + H+ <=> Phylloquinol + NAD+ (R03816, EC 1.6.5.2). Catalysed by NAD(P)H dehydrogenase (quinone): 102700476, 102718456, 102707888, 102717832, 121053970.
  Menaquinone => Menaquinol. Menaquinone + H+ + NADH <=> Menaquinol + NAD+ (R02964, EC 1.6.5.2). Catalysed by NAD(P)H dehydrogenase (quinone): 102700476, 102718456, 102707888, 102717832, 121053970.
  L-Tyrosine => 3-(4-Hydroxyphenyl)pyruvate. L-Tyrosine + 2-Oxoglutarate <=> 3-(4-Hydroxyphenyl)pyruvate + L-Glutamate (R00734, EC 2.6.1.5). Catalysed by tyrosine aminotransferase: 102714105, 102717663, 102710536, 102721243.
  3-(4-Hydroxyphenyl)pyruvate => Homogentisate. 3-(4-Hydroxyphenyl)pyruvate + Oxygen <=> Homogentisate + CO2 (R02521, EC 1.13.11.27). Catalysed by 4-hydroxyphenylpyruvate dioxygenase: 102717871.
  4-Coumarate => p-Coumaroyl-CoA. ATP + 4-Coumarate + CoA <=> AMP + Diphosphate + p-Coumaroyl-CoA (R01616, EC 6.2.1.12). Catalysed by 4-coumarate--CoA ligase: 102709430, 102721287, 102702350, 102700731, 102704165, 102709878, 107304069, 107304070, 102712977, 102713931, 102706994, 102720574, 102720849.
  2-Hexaprenyl-3-methyl-5-hydroxy-6-methoxy-1,4-benzoquinone => Ubiquinone. 2-Hexaprenyl-3-methyl-5-hydroxy-6-methoxy-1,4-benzoquinone + S-Adenosyl-L-methionine <=> Ubiquinone-6 + S-Adenosyl-L-homocysteine (R02175, EC 2.1.1.64). Catalysed by polyprenyldihydroxybenzoate methyltransferase / 3-demethylubiquinol 3-O-methyltransferase: 102706202.
  trans-Cinnamate => 4-Coumarate. trans-Cinnamate + [Reduced NADPH---hemoprotein reductase] + Oxygen <=> 4-Coumarate + [Oxidized NADPH---hemoprotein reductase] + H2O (R02253, EC 1.14.14.91). Catalysed by trans-cinnamate 4-monooxygenase: 102720675, 102720399, 102710874.
  S-Adenosyl-L-methionine + 3-Demethylubiquinone-9 <=> S-Adenosyl-L-homocysteine + Ubiquinone-9 (R07235, EC 2.1.1.64). Catalysed by polyprenyldihydroxybenzoate methyltransferase / 3-demethylubiquinol 3-O-methyltransferase: 102706202.
  2-Polyprenyl-6-methoxyphenol + Oxygen <=> 2-Polyprenyl-6-methoxy-1,4-benzoquinone + H2O (R08773, EC 1.14.13.-). Catalysed by 4-hydroxy-3-polyprenylbenzoate 5-hydroxylase / 2-methoxy-6-polyprenylphenol 4-hydroxylase: 102701072.
  2-Polyprenyl-6-methoxy-1,4-benzoquinone + S-Adenosyl-L-methionine <=> 2-Polyprenyl-3-methyl-6-methoxy-1,4-benzoquinone + S-Adenosyl-L-homocysteine (R08774). Catalysed by 2-methoxy-6-polyprenyl-1,4-benzoquinol methylase: 102709975.

Modules complete in this genome:
  Tocopherol/tocotorienol biosynthesis, homogentisate + phytyl/geranylgeranyl-PP => tocopherol/tocotorienol (M00112)
  Phylloquinone biosynthesis, chorismate (+ phytyl-PP) => phylloquinol (M00932)
  Plastoquinone biosynthesis, homogentisate + solanesyl-PP => plastoquinol (M00933)
